7,8-dihydroneopterin triphosphate biosynthesis in Kocuria subflava

Class: Cofactor biosynthesis. Proteins placed by automatic annotation (unreviewed entries).

Sub-pathway: 7,8-dihydroneopterin triphosphate from GTP
Step 1 of 1: GTP cyclohydrolase I (EC 3.5.4.16). Genes: folE (GTW58_10440, A0A846TTL6)
  GTP + H2O = 7,8-dihydroneopterin 3'-triphosphate + formate + H(+) [RHEA:17473]
